MapMan bin: External stimuli response > light > UV-A/blue light > PLP-mediated photoperception
Species: Olea europaea
Database: MapMan bin assignment (PLAZA 5.0)
Identifier: 26.1.2.4
Parent bin: External stimuli response > light > UV-A/blue light
Child terms with annotated genes: External stimuli response > light > UV-A/blue light > PLP-mediated photoperception > photoreceptor (PLP) (2)

External stimuli response > light > UV-A/blue light > PLP-mediated photoperception > photoreceptor (PLP) (2):
Oeu001591.1, Oeu057183.1
